Peptidoglycan recycling in Stappia albiluteola

Class: Cell wall biogenesis. Proteins placed by automatic annotation (unreviewed entries).

Member: anhydro-N-acetylmuramic acid kinase (EC 2.7.1.170). Genes: anmK (H2509_01490, A0A839A9S7)
  1,6-anhydro-N-acetyl-beta-muramate + ATP + H2O = N-acetyl-D-muramate 6-phosphate + ADP + H(+) [RHEA:24952]
